# Cell wall organisation > hemicellulose > heteromannan > biosynthesis > mannan synthase activities

Organism: Spirodela polyrhiza
Source: MapMan bin assignment (PLAZA 5.0)

Cell wall organisation > hemicellulose > heteromannan > biosynthesis > mannan synthase activities > mannan synthase (CSLA) (10):
Spipo0G0050900, Spipo0G0051600, Spipo0G0010200, Spipo9G0033000, Spipo3G0050000, Spipo0G0051000, Spipo16G0038400, Spipo4G0024400, Spipo0G0051200, Spipo14G0044800

Cell wall organisation > hemicellulose > heteromannan > biosynthesis > mannan synthase activities > mannan synthase (CSLD) (5):
- Spipo10G0019400
- Spipo17G0000100
- Spipo5G0067200
- Spipo5G0061400
- Spipo22G0015900

Identifier: 21.2.3.1.1
Parent bin: Cell wall organisation > hemicellulose > heteromannan > biosynthesis
Child terms with annotated genes: Cell wall organisation > hemicellulose > heteromannan > biosynthesis > mannan synthase activities > mannan synthase (CSLA) (10); Cell wall organisation > hemicellulose > heteromannan > biosynthesis > mannan synthase activities > mannan synthase (CSLD) (5)
